NAD(+) biosynthesis in Ruminococcus flavefaciens 007c

Class: Cofactor biosynthesis. Proteins placed by automatic annotation (unreviewed entries).

Sub-pathway: iminoaspartate from L-aspartate (oxidase route)
Step 1 of 1: L-aspartate oxidase (EC 1.4.3.16). Genes: RF007C_00325 (W7V169)
  L-aspartate + O2 = iminosuccinate + H2O2 [RHEA:25876]

Sub-pathway: nicotinate D-ribonucleotide from nicotinate
Step 1 of 1: nicotinate phosphoribosyltransferase (EC 6.3.4.21). Genes: pncB (RF007C_02005, W7UE15)
  5-phospho-alpha-D-ribose 1-diphosphate + nicotinate + ATP + H2O = nicotinate beta-D-ribonucleotide + ADP + phosphate + diphosphate [RHEA:36163]

Sub-pathway: quinolinate from iminoaspartate
Step 1 of 1: quinolinate synthase (EC 2.5.1.72). Genes: RF007C_15075 (W7UG44)
  iminosuccinate + dihydroxyacetone phosphate = quinolinate + phosphate + 2 H2O + H(+) [RHEA:25888]

Sub-pathway: nicotinate D-ribonucleotide from quinolinate
Step 1 of 1: nicotinate-nucleotide diphosphorylase (carboxylating) (EC 2.4.2.19). Genes: RF007C_00310 (W7USZ8)
  nicotinate beta-D-ribonucleotide + CO2 + diphosphate = quinolinate + 5-phospho-alpha-D-ribose 1-diphosphate + 2 H(+) [RHEA:12733]

Sub-pathway: deamido-NAD(+) from nicotinate D-ribonucleotide
Step 1 of 1: nicotinate-nucleotide adenylyltransferase (EC 2.7.7.18); bis(5'-nucleosyl)-tetraphosphatase (symmetrical) (EC 3.6.1.41). Genes: nadD (RF007C_12170, W7USH2)
  nicotinate beta-D-ribonucleotide + ATP + H(+) = deamido-NAD(+) + diphosphate [RHEA:22860]
  P(1),P(4)-bis(5'-adenosyl) tetraphosphate + H2O = 2 ADP + 2 H(+) [RHEA:24252]

Sub-pathway: NAD(+) from deamido-NAD(+) (L-Gln route)
Step 1 of 1: NAD(+) synthase (glutamine-hydrolyzing) (EC 6.3.5.1). Genes: nadE (RF007C_13300, W7UB78)
  deamido-NAD(+) + L-glutamine + ATP + H2O = L-glutamate + AMP + diphosphate + NAD(+) + H(+) [RHEA:24384]

Sub-pathway: NAD(+) from deamido-NAD(+) (ammonia route)
Step 1 of 1: NAD(+) synthase (EC 6.3.1.5). Genes: RF007C_12435 (W7V049)
  deamido-NAD(+) + NH4(+) + ATP = AMP + diphosphate + NAD(+) + H(+) [RHEA:21188]
